Pathway: Carbon fixation in photosynthetic organisms - Weissella ceti WS74
KEGG pathway wct00710
Organism: Weissella ceti WS74 (Prokaryotes > Bacteria > Bacilli > Weissella)
Projected from a reference pathway through KEGG orthologs, so not all of it need apply to this organism.
Class: Metabolism > Energy metabolism

[Reductive pentose phosphate cycle (Calvin cycle) (module M00165, partly present)]
Step 1: CO2 + D-Ribulose 1,5-bisphosphate => 3-Phospho-D-glycerate. Reaction R00024. No gene is listed for this step.
Step 2: 3-Phospho-D-glycerate => 3-Phospho-D-glyceroyl phosphate. ATP + 3-Phospho-D-glycerate <=> ADP + 3-Phospho-D-glyceroyl phosphate (R01512, EC 2.7.2.3). Catalysed by phosphoglycerate kinase: WS74_0941.
Step 3: 3-Phospho-D-glyceroyl phosphate => D-Glyceraldehyde 3-phosphate. D-Glyceraldehyde 3-phosphate + Orthophosphate + NAD+ <=> 3-Phospho-D-glyceroyl phosphate + NADH + H+ (R01061, EC 1.2.1.12). Catalysed by glyceraldehyde 3-phosphate dehydrogenase (phosphorylating): WS74_0942.
Step 4: D-Glyceraldehyde 3-phosphate <=> Glycerone phosphate (R01015, EC 5.3.1.1). Catalysed by triosephosphate isomerase (TIM): WS74_0196, WS74_0738.
Step 5: D-Glyceraldehyde 3-phosphate + Glycerone phosphate => D-Fructose 1,6-bisphosphate. D-Fructose 1,6-bisphosphate <=> Glycerone phosphate + D-Glyceraldehyde 3-phosphate (R01068, EC 4.1.2.13). Catalysed by fructose-bisphosphate aldolase, class II: WS74_0379.
Step 6: D-Fructose 1,6-bisphosphate => D-Fructose 6-phosphate. Reaction R00762. No gene is listed for this step.
Step 7: D-Fructose 6-phosphate + D-Glyceraldehyde 3-phosphate => D-Erythrose 4-phosphate + D-Xylulose 5-phosphate. Reaction R01067. No gene is listed for this step.
Step 8: D-Erythrose 4-phosphate + Glycerone phosphate => Sedoheptulose 1,7-bisphosphate. Sedoheptulose 1,7-bisphosphate <=> Glycerone phosphate + D-Erythrose 4-phosphate (R01829, EC 4.1.2.13). Catalysed by fructose-bisphosphate aldolase, class II: WS74_0379.
Step 9: From the product of step 7: D-Erythrose 4-phosphate + D-Fructose 6-phosphate => Sedoheptulose 7-phosphate + D-Glyceraldehyde 3-phosphate. Reaction R08575. No gene is listed for this step.
Step 10: From the product of step 8: Sedoheptulose 1,7-bisphosphate => Sedoheptulose 7-phosphate. Reaction R01845. No gene is listed for this step.
Step 11: Sedoheptulose 7-phosphate + D-Glyceraldehyde 3-phosphate => D-Ribose 5-phosphate + D-Xylulose 5-phosphate. Reaction R01641. No gene is listed for this step.
Step 12: D-Ribose 5-phosphate <=> D-Ribulose 5-phosphate (R01056, EC 5.3.1.6). Catalysed by ribose 5-phosphate isomerase A: WS74_1219.
Step 13: From the product of step 11: D-Xylulose 5-phosphate => D-Ribulose 5-phosphate. D-Ribulose 5-phosphate <=> D-Xylulose 5-phosphate (R01529, EC 5.1.3.1). Catalysed by ribulose-phosphate 3-epimerase: WS74_0325.
Step 14: D-Ribulose 5-phosphate => D-Ribulose 1,5-bisphosphate. Reaction R01523. No gene is listed for this step.
